Cagra.2481s0016 targets
Capsella grandiflora, PlantRegMap

Method: promoter scan with the factor's binding motif, no further support

Genes with the motif in their promoter (542):
Cagra.3501s0139, Cagra.13611s0002, Cagra.0542s0030, Cagra.14988s0001, Cagra.0551s0001, Cagra.0568s0112, Cagra.0799s0033, Cagra.1671s0278, Cagra.1986s0004, Cagra.1329s0012, Cagra.3501s0087, Cagra.5249s0001, Cagra.1508s0015, Cagra.1111s0012, Cagra.0050s0097, Cagra.1150s0022, Cagra.4395s0121, Cagra.0531s0012, Cagra.6767s0002, Cagra.0578s0022, Cagra.1891s0017, Cagra.0716s0024, Cagra.4169s0009, Cagra.6594s0018, Cagra.0914s0004,
Cagra.5557s0004, Cagra.1232s0014, Cagra.1305s0009, Cagra.0926s0055, Cagra.3834s0003, Cagra.1597s0018, Cagra.1508s0040, Cagra.1150s0032, Cagra.4909s0051, Cagra.0567s0024, Cagra.1398s0013, Cagra.1619s0004, Cagra.0888s0010, Cagra.0007s0084, Cagra.4091s0014, Cagra.0380s0007, Cagra.0578s0066, Cagra.0645s0003, Cagra.1725s0094, Cagra.0501s0003, Cagra.3166s0037, Cagra.2356s0001, Cagra.0027s0010, Cagra.1261s0024, Cagra.5414s0027,
Cagra.1125s0005, Cagra.0917s0078, Cagra.0993s0079, Cagra.0050s0137, Cagra.2248s0026, Cagra.1062s0009, Cagra.0081s0002, Cagra.1658s0010, Cagra.4082s0031, Cagra.0027s0011, Cagra.2692s0006, Cagra.0445s0006, Cagra.2961s0044, Cagra.0628s0005, Cagra.12450s0003, Cagra.1043s0036, Cagra.3528s0007, Cagra.15322s0009, Cagra.28753s0001, Cagra.0568s0126, Cagra.2281s0021, Cagra.4395s0072, Cagra.1655s0040, Cagra.5650s0004, Cagra.2252s0017,
Cagra.0407s0008, Cagra.4082s0022, Cagra.0430s0019, Cagra.0664s0054, Cagra.1822s0059, Cagra.0086s0015, Cagra.15722s0002, Cagra.1365s0117, Cagra.0876s0030, Cagra.4006s0019, Cagra.5742s0011, Cagra.0248s0099, Cagra.0531s0004, Cagra.2961s0006, Cagra.1945s0006, Cagra.1232s0018, Cagra.9861s0001, Cagra.2925s0002, Cagra.3514s0010, Cagra.0643s0001, Cagra.1517s0039, Cagra.8707s0001, Cagra.1671s0279, Cagra.0084s0071, Cagra.3132s0019,
Cagra.11546s0007, Cagra.1393s0006, Cagra.3651s0002, Cagra.0495s0044, Cagra.1671s0072, Cagra.0917s0072, Cagra.25917s0008, Cagra.5494s0018, Cagra.1961s0070, Cagra.4395s0198, Cagra.25110s0001, Cagra.11386s0001, Cagra.17947s0001, Cagra.2007s0038, Cagra.2238s0012, Cagra.0878s0011, Cagra.2108s0006, Cagra.4006s0002, Cagra.4553s0025, Cagra.16178s0003, Cagra.4006s0003, Cagra.16070s0004, Cagra.0570s0033, Cagra.1517s0038, Cagra.4138s0013,
Cagra.0860s0024, Cagra.6133s0004, Cagra.2098s0071, Cagra.0487s0014, Cagra.5866s0001, Cagra.1194s0003, Cagra.0301s0028, Cagra.4909s0050, Cagra.0914s0001, Cagra.1398s0014, Cagra.0570s0014, Cagra.0381s0001, Cagra.1508s0080, Cagra.1451s0005, Cagra.18069s0001, Cagra.1629s0072, Cagra.1043s0013, Cagra.2027s0008, Cagra.2351s0001, Cagra.0462s0001, Cagra.4082s0010, Cagra.2231s0027, Cagra.5017s0001, Cagra.0202s0004, Cagra.5301s0001,
Cagra.0712s0007, Cagra.0917s0043, Cagra.2622s0027, Cagra.0114s0079, Cagra.6372s0011, Cagra.16192s0001, Cagra.2240s0028, Cagra.0887s0010, Cagra.2240s0022, Cagra.0228s0066, Cagra.0612s0040, Cagra.1696s0042, Cagra.1536s0004, Cagra.9162s0002, Cagra.12328s0003, Cagra.1154s0001, Cagra.0050s0096, Cagra.1957s0009, Cagra.1194s0056, Cagra.6622s0014, Cagra.2969s0006, Cagra.0909s0010, Cagra.1725s0018, Cagra.4031s0038, Cagra.5588s0009,
Cagra.0255s0005, Cagra.2117s0056, Cagra.0808s0017, Cagra.0686s0015, Cagra.2151s0007, Cagra.9553s0007, Cagra.0062s0028, Cagra.21749s0001, Cagra.0239s0022, Cagra.4395s0073, Cagra.0542s0031, Cagra.0684s0044, Cagra.4456s0004, Cagra.0086s0064, Cagra.2248s0025, Cagra.1043s0001, Cagra.1891s0028, Cagra.1838s0004, Cagra.10066s0001, Cagra.0380s0041, Cagra.0884s0013, Cagra.0802s0005, Cagra.1150s0027, Cagra.1504s0034, Cagra.1189s0036,
Cagra.0005s0010, Cagra.5954s0020, Cagra.12832s0001, Cagra.0050s0017, Cagra.3432s0008, Cagra.5341s0001, Cagra.3744s0009, Cagra.0998s0010, Cagra.0005s0011, Cagra.2455s0005, Cagra.9954s0002, Cagra.21548s0004, Cagra.1329s0006, Cagra.1632s0035, Cagra.3501s0007, Cagra.1626s0057, Cagra.0084s0075, Cagra.17151s0001, Cagra.0277s0009, Cagra.0808s0008, Cagra.8707s0002, Cagra.0926s0065, Cagra.0483s0031, Cagra.1157s0006, Cagra.1033s0010,
Cagra.4894s0027, Cagra.3519s0032, Cagra.7750s0002, Cagra.3181s0011, Cagra.5118s0018, Cagra.1305s0032, Cagra.19899s0002, Cagra.1671s0281, Cagra.1043s0012, Cagra.0147s0034, Cagra.0531s0003, Cagra.2350s0035, Cagra.25274s0001, Cagra.1472s0016, Cagra.21528s0001, Cagra.0342s0023, Cagra.0568s0095, Cagra.0534s0047, Cagra.6369s0003, Cagra.1914s0037, Cagra.6651s0001, Cagra.23907s0009, Cagra.2826s0005, Cagra.3954s0024, Cagra.0568s0125,
Cagra.10304s0016, Cagra.24049s0003, Cagra.21437s0001, Cagra.16384s0001, Cagra.6133s0012, Cagra.3356s0045, Cagra.1642s0018, Cagra.1891s0030, Cagra.0906s0013, Cagra.18315s0002, Cagra.0084s0004, Cagra.4306s0002, Cagra.2238s0105, Cagra.1917s0014, Cagra.0338s0018, Cagra.0846s0023, Cagra.14900s0007, Cagra.29035s0001, Cagra.1725s0019, Cagra.11446s0001, Cagra.2235s0017, Cagra.0834s0050, Cagra.1681s0005, Cagra.0690s0057, Cagra.2174s0003,
Cagra.0301s0019, Cagra.5532s0001, Cagra.0202s0058, Cagra.1136s0004, Cagra.2954s0003, Cagra.7254s0012, Cagra.11000s0001, Cagra.1670s0030, Cagra.1504s0020, Cagra.5650s0019, Cagra.0596s0004, Cagra.0483s0037, Cagra.3501s0040, Cagra.3364s0008, Cagra.1569s0011, Cagra.0342s0011, Cagra.10834s0001, Cagra.0698s0023, Cagra.4348s0004, Cagra.1361s0012, Cagra.0594s0006, Cagra.7286s0010, Cagra.0568s0123, Cagra.25917s0014, Cagra.4006s0032,
Cagra.4622s0012, Cagra.0090s0016, Cagra.5647s0020, Cagra.1264s0009, Cagra.0445s0005, Cagra.1216s0004, Cagra.23026s0001, Cagra.1664s0004, Cagra.1305s0033, Cagra.0891s0083, Cagra.0664s0008, Cagra.6133s0013, Cagra.1150s0034, Cagra.18423s0001, Cagra.0578s0021, Cagra.10514s0001, Cagra.15036s0018, Cagra.0202s0050, Cagra.2991s0013, Cagra.4247s0012, Cagra.1264s0010, Cagra.4205s0012, Cagra.16943s0003, Cagra.0568s0066, Cagra.3519s0006,
Cagra.5447s0008, Cagra.0993s0031, Cagra.1561s0006, Cagra.0993s0073, Cagra.0216s0012, Cagra.2641s0005, Cagra.4694s0005, Cagra.1365s0072, Cagra.1561s0007, Cagra.3957s0013, Cagra.0909s0011, Cagra.3373s0050, Cagra.1671s0398, Cagra.1696s0043, Cagra.1671s0005, Cagra.4739s0004, Cagra.0447s0005, Cagra.3706s0062, Cagra.11216s0002, Cagra.3132s0018, Cagra.0796s0011, Cagra.5650s0014, Cagra.1873s0005, Cagra.1618s0005, Cagra.0430s0018,
Cagra.0551s0033, Cagra.1671s0247, Cagra.1508s0027, Cagra.15036s0017, Cagra.0542s0053, Cagra.4326s0007, Cagra.0239s0054, Cagra.23907s0013, Cagra.1043s0002, Cagra.2238s0104, Cagra.4396s0040, Cagra.4694s0004, Cagra.0495s0030, Cagra.1317s0036, Cagra.0233s0002, Cagra.0860s0016, Cagra.18800s0005, Cagra.16741s0003, Cagra.13424s0007, Cagra.0402s0035, Cagra.3784s0001, Cagra.2848s0048, Cagra.0605s0087, Cagra.0808s0014, Cagra.3501s0088,
Cagra.3126s0017, Cagra.1262s0003, Cagra.1642s0050, Cagra.2961s0045, Cagra.2240s0021, Cagra.3501s0144, Cagra.0096s0022, Cagra.4006s0039, Cagra.0645s0017, Cagra.1085s0020, Cagra.0133s0064, Cagra.1725s0037, Cagra.3519s0033, Cagra.27189s0001, Cagra.3834s0004, Cagra.2552s0018, Cagra.1671s0068, Cagra.0925s0052, Cagra.3675s0009, Cagra.1626s0045, Cagra.2653s0001, Cagra.4396s0041, Cagra.0925s0022, Cagra.0338s0017, Cagra.10643s0001,
Cagra.3356s0044, Cagra.1714s0010, Cagra.1043s0028, Cagra.4909s0025, Cagra.0596s0023, Cagra.1305s0023, Cagra.0434s0014, Cagra.8306s0001, Cagra.0096s0046, Cagra.14149s0001, Cagra.0301s0060, Cagra.6066s0001, Cagra.4395s0173, Cagra.0487s0021, Cagra.1671s0050, Cagra.13232s0001, Cagra.2098s0070, Cagra.4553s0024, Cagra.0001s0002, Cagra.7750s0001, Cagra.4399s0014, Cagra.4739s0002, Cagra.13611s0003, Cagra.0860s0017, Cagra.2240s0019,
Cagra.1085s0079, Cagra.0891s0062, Cagra.0537s0013, Cagra.30350s0001, Cagra.15955s0001, Cagra.1365s0085, Cagra.1246s0002, Cagra.0084s0005, Cagra.4399s0023, Cagra.7286s0011, Cagra.0844s0040, Cagra.0248s0059, Cagra.3501s0134, Cagra.5118s0002, Cagra.0380s0053, Cagra.1725s0076, Cagra.0796s0010, Cagra.0342s0010, Cagra.0596s0006, Cagra.4354s0027, Cagra.0594s0010, Cagra.2925s0010, Cagra.0255s0013, Cagra.1626s0056, Cagra.20893s0002,
Cagra.1968s0058, Cagra.2097s0015, Cagra.3706s0012, Cagra.0716s0068, Cagra.0277s0008, Cagra.1008s0004, Cagra.9217s0002, Cagra.6019s0001, Cagra.2771s0011, Cagra.2848s0088, Cagra.1696s0032, Cagra.0805s0018, Cagra.4326s0006, Cagra.0551s0017, Cagra.30114s0001, Cagra.0342s0022, Cagra.4395s0061, Cagra.2179s0037, Cagra.2954s0005, Cagra.1225s0036, Cagra.1772s0001, Cagra.5575s0001, Cagra.0664s0032, Cagra.3706s0013, Cagra.3395s0006,
Cagra.7974s0012, Cagra.2991s0014, Cagra.0891s0077, Cagra.0917s0075, Cagra.0255s0016, Cagra.1194s0065, Cagra.1822s0058, Cagra.0666s0039, Cagra.1043s0027, Cagra.0255s0012, Cagra.0645s0011, Cagra.0612s0041, Cagra.21548s0003, Cagra.10834s0005, Cagra.29644s0001, Cagra.1120s0003, Cagra.0834s0041, Cagra.5497s0015, Cagra.14982s0003, Cagra.2108s0007, Cagra.0698s0003, Cagra.1873s0006, Cagra.4091s0022, Cagra.0004s0012, Cagra.0380s0044,
Cagra.0716s0067, Cagra.1508s0016, Cagra.2961s0005, Cagra.1968s0044, Cagra.1383s0027, Cagra.2438s0010, Cagra.24344s0001, Cagra.18704s0001, Cagra.1194s0049, Cagra.0239s0038, Cagra.0609s0001, Cagra.0926s0024, Cagra.7245s0001, Cagra.0993s0039, Cagra.0410s0005, Cagra.3134s0008, Cagra.10514s0002, Cagra.2369s0002, Cagra.2615s0001, Cagra.4553s0015, Cagra.0891s0029, Cagra.1618s0004, Cagra.4091s0016, Cagra.1671s0397, Cagra.24049s0004,
Cagra.4553s0014, Cagra.0380s0008, Cagra.3434s0007, Cagra.1372s0026, Cagra.3356s0025, Cagra.3675s0010, Cagra.4824s0003, Cagra.0179s0023, Cagra.8182s0001, Cagra.1508s0026, Cagra.2314s0007, Cagra.0799s0032, Cagra.0084s0076, Cagra.0712s0034, Cagra.0248s0098, Cagra.0909s0019, Cagra.3527s0032
